Organism: Labedella phragmitis. Proteins placed by automatic annotation (unreviewed entries).

Other members. Genes: pgsA (ELQ90_13635, A0A3S3ZX44), ELQ90_05645 (A0A3S5CEU1)

Pathway: phospholipid metabolism (lipid metabolism) in Labedella phragmitis.
